LRSAM1: predicted functional interactions
Reactome functional interaction network. Organism: Homo sapiens.

- LRSAM1 has a predicted functional interaction (classifier score) with UBE2J1 (0.91).